Chorismate biosynthesis in Lentinula edodes

Class: Metabolic intermediate biosynthesis. Proteins placed by automatic annotation (unreviewed entries).

Sub-pathway: chorismate from D-erythrose 4-phosphate and phosphoenolpyruvate
Step 1 of 7: 3-deoxy-7-phosphoheptulonate synthase (EC 2.5.1.54). Genes: LENED_012738 (A0A1Q3ETF0)
  D-erythrose 4-phosphate + phosphoenolpyruvate + H2O = 7-phospho-2-dehydro-3-deoxy-D-arabino-heptonate + phosphate [RHEA:14717]
Step 6 of 7: 3-phosphoshikimate 1-carboxyvinyltransferase (EC 2.5.1.19); 3-dehydroquinate synthase (EC 4.2.3.4); 3-dehydroquinate dehydratase (EC 4.2.1.10); shikimate dehydrogenase (NADP(+)) (EC 1.1.1.25); shikimate kinase (EC 2.7.1.71). Genes: LENED_002514 (A0A1Q3E112)
  3-phosphoshikimate + phosphoenolpyruvate = 5-O-(1-carboxyvinyl)-3-phosphoshikimate + phosphate [RHEA:21256]
  7-phospho-2-dehydro-3-deoxy-D-arabino-heptonate = 3-dehydroquinate + phosphate [RHEA:21968]
  3-dehydroquinate = 3-dehydroshikimate + H2O [RHEA:21096]
  shikimate + NADP(+) = 3-dehydroshikimate + NADPH + H(+) [RHEA:17737]
  shikimate + ATP = 3-phosphoshikimate + ADP + H(+) [RHEA:13121]
Step 7 of 7: chorismate synthase (EC 4.2.3.5). Genes: LENED_009444 (A0A1Q3EK11)
  5-O-(1-carboxyvinyl)-3-phosphoshikimate = chorismate + phosphate [RHEA:21020]
